Phenylalanine, tyrosine and tryptophan biosynthesis - Faecalibacterium wellingii
KEGG pathway fah00400
Organism: Faecalibacterium wellingii (Prokaryotes > Bacteria > Clostridia > Faecalibacterium)
Projected from a reference pathway through KEGG orthologs, so not all of it need apply to this organism.
Only part of this genome's gene assignments is listed here.
Class: Metabolism > Amino acid metabolism

Shikimate pathway, phosphoenolpyruvate + erythrose-4P => chorismate (module M00022, partly present):
1) Phosphoenolpyruvate + D-Erythrose 4-phosphate => 2-Dehydro-3-deoxy-D-arabino-heptonate 7-phosphate. Phosphoenolpyruvate + D-Erythrose 4-phosphate + H2O <=> 2-Dehydro-3-deoxy-D-arabino-heptonate 7-phosphate + Orthophosphate (R01826, EC 2.5.1.54). Catalysed by 3-deoxy-7-phosphoheptulonate synthase: aroF (MTP37_01250), aroF (MTP37_03870).
2) 2-Dehydro-3-deoxy-D-arabino-heptonate 7-phosphate => 3-Dehydroquinate. 2-Dehydro-3-deoxy-D-arabino-heptonate 7-phosphate <=> 3-Dehydroquinate + Orthophosphate (R03083, EC 4.2.3.4). Catalysed by 3-dehydroquinate synthase: aroB (MTP37_01270).
3) 3-Dehydroquinate <=> 3-Dehydroshikimate. 3-Dehydroquinate <=> 3-Dehydroshikimate + H2O (R03084, EC 4.2.1.10). Catalysed by 3-dehydroquinate dehydratase I: aroD (MTP37_01625).
4) 3-Dehydroshikimate <=> Shikimate. Reaction R02413.
5) Shikimate => Shikimate 3-phosphate. Reaction R02412.
6) Shikimate 3-phosphate <=> 5-O-(1-Carboxyvinyl)-3-phosphoshikimate. Phosphoenolpyruvate + Shikimate 3-phosphate <=> Orthophosphate + 5-O-(1-Carboxyvinyl)-3-phosphoshikimate (R03460, EC 2.5.1.19). Catalysed by 3-phosphoshikimate 1-carboxyvinyltransferase: aroA (MTP37_01245).
7) 5-O-(1-Carboxyvinyl)-3-phosphoshikimate => Chorismate. 5-O-(1-Carboxyvinyl)-3-phosphoshikimate <=> Chorismate + Orthophosphate (R01714, EC 4.2.3.5). Catalysed by chorismate synthase: aroC (MTP37_01265).

Further reactions:
1-(2-Carboxyphenylamino)-1-deoxy-D-ribulose 5-phosphate <=> Indoleglycerol phosphate. 1-(2-Carboxyphenylamino)-1-deoxy-D-ribulose 5-phosphate <=> Indoleglycerol phosphate + CO2 + H2O (R03508, EC 4.1.1.48). Catalysed by indole-3-glycerol phosphate synthase: trpC (MTP37_05890).
Indoleglycerol phosphate <=> L-Tryptophan. L-Serine + Indoleglycerol phosphate <=> L-Tryptophan + D-Glyceraldehyde 3-phosphate + H2O (R02722, EC 4.2.1.20). Catalysed by tryptophan synthase alpha chain: trpA (MTP37_05905).
Phenylpyruvate <=> L-Phenylalanine. L-Phenylalanine + 2-Oxoglutarate <=> Phenylpyruvate + L-Glutamate (R00694, EC 2.6.1.9). Catalysed by histidinol-phosphate aminotransferase: hisC (MTP37_00870).
3-(4-Hydroxyphenyl)pyruvate <=> L-Tyrosine. L-Tyrosine + 2-Oxoglutarate <=> 3-(4-Hydroxyphenyl)pyruvate + L-Glutamate (R00734, EC 2.6.1.9). Catalysed by histidinol-phosphate aminotransferase: hisC.
Indoleglycerol phosphate <=> Indole. Indoleglycerol phosphate <=> Indole + D-Glyceraldehyde 3-phosphate (R02340, EC 4.2.1.20). Catalysed by tryptophan synthase alpha chain: trpA.
Indole => L-Tryptophan. L-Serine + Indole <=> L-Tryptophan + H2O (R00674, EC 4.2.1.20). Catalysed by tryptophan synthase alpha chain: trpA.
